L-methionine biosynthesis via de novo pathway in Paenibacillus pectinilyticus

Class: Amino-acid biosynthesis. Proteins placed by automatic annotation (unreviewed entries).

Sub-pathway: L-homoserine from L-aspartate
Step 1 of 3: aspartate kinase (EC 2.7.2.4). Genes: A8709_31810 (A0A1C0ZWC0), A8709_19490 (A0A1C1A058)
  L-aspartate + ATP = 4-phospho-L-aspartate + ADP [RHEA:23776]
Step 2 of 3: aspartate-semialdehyde dehydrogenase (EC 1.2.1.11). Genes: asd (A8709_19495, A0A1C1A075)
  L-aspartate 4-semialdehyde + phosphate + NADP(+) = 4-phospho-L-aspartate + NADPH + H(+) [RHEA:24284]
Step 3 of 3: homoserine dehydrogenase (EC 1.1.1.3). Genes: A8709_12520 (A0A1C1A314)
  L-homoserine + NADP(+) = L-aspartate 4-semialdehyde + NADPH + H(+) [RHEA:15761]

Sub-pathway: L-methionine from L-homocysteine (MetE route)
Step 1 of 1: 5-methyltetrahydropteroyltriglutamate--homocysteine S-methyltransferase (EC 2.1.1.14). Genes: metE (A8709_02860, A0A1C1A7G0)
  5-methyltetrahydropteroyltri-L-glutamate + L-homocysteine = tetrahydropteroyltri-L-glutamate + L-methionine [RHEA:21196]

Sub-pathway: L-methionine from L-homocysteine (MetH route)
Step 1 of 1: methionine synthase (EC 2.1.1.13). Genes: A8709_25795 (A0A1C1A132)
  (6S)-5-methyl-5,6,7,8-tetrahydrofolate + L-homocysteine = (6S)-5,6,7,8-tetrahydrofolate + L-methionine [RHEA:11172]

Sub-pathway: O-acetyl-L-homoserine from L-homoserine
Step 1 of 1: homoserine O-acetyltransferase (EC 2.3.1.31). Genes: metAA (A8709_22670, A0A1C0ZRF9)
  L-homoserine + acetyl-CoA = O-acetyl-L-homoserine + CoA [RHEA:13701]
